One subsystem of 2509240.3 (emmamglass/ProbioticsAndWomensHealth), a genome-scale metabolic model of Blautia faecicola: 3 reactions and 3 genes.
The model file names no subsystems; reactions are grouped by the subsystem or pathway that their identifiers have in BiGG, VMH, KEGG or MetaCyc, so a group may be only a fragment of its pathway.
Identifiers like bacc:BRDCF_p905 are KEGG genes, often of other species, which seem to stand in for this genome's matching genes.

reaction | equation | compartment | EC | gene rule | PMID
Udp-2,3-Bis(3-Hydroxytetradecanoyl)Glucosamine:2,3-Bis-(3-Hydroxytetradecanoyl)-Alpha-D-Glucosaminyl-1-Phosphate 2,3-Bis(3-Hydroxytetradecanoyl)-Glucosaminyltransferase | UDP-2,3-bis(3-hydroxytetradecanoyl)glucosamine + Lipid X <-> Lipid A disaccharide + UDP | cytosol | 2.4.1.182 | bacc:BRDCF_p905 | -
CTP:3-deoxy-D-manno-octulosonate cytidylyltransferase | KDO + CTP -> CMP-KDO + PPi + H+ | cytosol | 2.7.7.38 | lyj:FKV23_08795 | -
Endotoxin Synthesis (myristoyl transferase) | kdo2-lipid a + ACP <-> Lauroyl-KDO2-lipid IV(A) + Myristoyl-ACP | cytosol | 2.3.1.- | btrh:F543_17070 | -

Genes: bacc:BRDCF_p905, lyj:FKV23_08795, btrh:F543_17070

Subsystem: Lipopolysaccharide biosynthesis